Polyketide sugar unit biosynthesis - Pseudodesulfovibrio mercurii
KEGG pathway ddn00523
Organism: Pseudodesulfovibrio mercurii (Prokaryotes > Bacteria > Thermodesulfobacteriota > Pseudodesulfovibrio)
Projected from a reference pathway through KEGG orthologs, so not all of it need apply to this organism.
Only part of this genome's gene assignments is listed here.
Class: Metabolism > Metabolism of terpenoids and polyketides

## dTDP-L-Rha biosynthesis, Glc-1P => dTDP-L-Rha (module M00793, complete in this genome)
Step 1: D-Glucose 1-phosphate => dTDP-glucose. dTTP + D-Glucose 1-phosphate <=> Diphosphate + dTDP-glucose (R02328, EC 2.7.7.24). Catalysed by glucose-1-phosphate thymidylyltransferase: DND132_0744.
Step 2: dTDP-glucose => dTDP-4-oxo-6-deoxy-D-glucose. dTDP-glucose <=> dTDP-4-oxo-6-deoxy-D-glucose + H2O (R06513, EC 4.2.1.46). Catalysed by dTDP-glucose 4,6-dehydratase: DND132_0710.
Step 3: dTDP-4-oxo-6-deoxy-D-glucose <=> dTDP-4-dehydro-beta-L-rhamnose (R06514, EC 5.1.3.13). Catalysed by dTDP-4-dehydrorhamnose 3,5-epimerase: DND132_0111.
Step 4: dTDP-4-dehydro-beta-L-rhamnose => dTDP-L-rhamnose. dTDP-L-rhamnose + NADP+ <=> dTDP-4-dehydro-beta-L-rhamnose + NADPH + H+ (R02777, EC 1.1.1.133). Catalysed by dTDP-4-dehydrorhamnose reductase: DND132_0711.

## Modules complete in this genome
dTDP-L-Rha biosynthesis, Glc-1P => dTDP-L-Rha (M00793)
